MapMan bin: Amino acid metabolism > biosynthesis > shikimate family > tryptophan
Species: Eragrostis curvula
Database: MapMan bin assignment (PLAZA 5.0)
Identifier: 4.1.5.3
Parent bin: Amino acid metabolism > biosynthesis > shikimate family
Child terms with annotated genes: Amino acid metabolism > biosynthesis > shikimate family > tryptophan > anthranilate synthase heterodimer (7); Amino acid metabolism > biosynthesis > shikimate family > tryptophan > anthranilate phosphoribosyltransferase (1); Amino acid metabolism > biosynthesis > shikimate family > tryptophan > phosphoribosyanthranilate isomerase (2); Amino acid metabolism > biosynthesis > shikimate family > tryptophan > indole-3-glycerol phosphate synthase (3); Amino acid metabolism > biosynthesis > shikimate family > tryptophan > tryptophan synthase heterodimer (6)

Amino acid metabolism > biosynthesis > shikimate family > tryptophan > anthranilate synthase heterodimer (7):
EJB05_03294, EJB05_03748, EJB05_04847, EJB05_04858, EJB05_07247, EJB05_21859, EJB05_37593

Amino acid metabolism > biosynthesis > shikimate family > tryptophan > anthranilate phosphoribosyltransferase (1):
EJB05_08183

Amino acid metabolism > biosynthesis > shikimate family > tryptophan > phosphoribosyanthranilate isomerase (2):
EJB05_42416, EJB05_25202

Amino acid metabolism > biosynthesis > shikimate family > tryptophan > indole-3-glycerol phosphate synthase (3):
EJB05_37558, EJB05_44564, EJB05_49858

Amino acid metabolism > biosynthesis > shikimate family > tryptophan > tryptophan synthase heterodimer (6):
EJB05_04024, EJB05_04038, EJB05_09924, EJB05_15415, EJB05_09934, EJB05_15457
